Rnf138
Organism: Mus musculus (translated from human by orthology)
Evidence: text mining, prediction, high-throughput screens or automatic expansion of pathway diagrams; not curated as such by hand
Identifier: Q9CQE0
Protein name: E3 ubiquitin-protein ligase RNF138

Text-mined or predicted regulation:
- Transcription factors without a cited paper, each regulates transcription of Rnf138: Ctcf, E2f4, Egr1, Foxa1, Foxp1, Hnf4a, Mitf, Stat1, Tfap2c [PAZAR, DoRothEA confidence D]; E2f1 [ENCODE-proximal, ReMap, DoRothEA confidence D]; Ets1 [ARACNe-GTEx, PAZAR, DoRothEA confidence D]; Zfx, Zzz3 [ReMap, DoRothEA confidence D]